Reactions with no subsystem in unclassified Erysipelatoclostridium (metagenomic species pangenome msp_1647) (part 2 of 2)
Subsystem of Gut microbiome atlas model msp_1647, a genome-scale metabolic model of unclassified Erysipelatoclostridium (metagenomic species pangenome msp_1647). It holds 249 reactions.

- H2O + alpha-L-Fucoside -> Alcohol + L-Fucose in the cytosol. alpha-L-fucoside fucohydrolase (EC 3.2.1.51), no gene assigned.
- H2O + GM3 -> Neu5Ac + LacCer in the cytosol. rxn06394 (EC 3.2.1.18), no gene assigned.
- 5-10-Methylenetetrahydrofolate + FADH2 + tRNA UpsiC -> FAD + Tetrahydrofolate + tRNA TpsiC in the cytosol. 5,10-Methylenetetrahydrofolate:tRNA-UpsiC (EC 2.1.1.74), no gene assigned.
- Ribonucleoside triphosphate + trdrd -> H2O + 2'-Deoxyribonucleoside triphosphate + trdox in the cytosol. 2'-Deoxyribonucleoside triphosphate:oxydized-thioredoxin (EC 1.17.4.2), no gene assigned.
- UDP-N-acetylglucosamine + N-Acetyl-D-glucosaminyldiphosphodolichol <-> UDP + Chitobiosyldiphosphodolichol in the cytosol. UDP-N-acetyl-D-glucosamine:N-acetyl-D-glucosaminyl diphosphodolichol (EC 2.4.1.141), no gene assigned.
- H2O + GD1a -> Neu5Ac + GM1 in the cytosol. rxn06760 (EC 3.2.1.18), no gene assigned.
- H2O + GM1 -> Galactose + GM2 in the cytosol. D-Galactosyl-N-acetyl-D-galactosaminyl-(N-acetylneuraminyl)-D- (EC 3.2.1.23), no gene assigned.
- H2O + GM2 -> Neu5Ac + GA2 in the cytosol. rxn06752 (EC 3.2.1.18), no gene assigned.
- H2O + Cyanoglycoside -> D-Glucose + Cyanohydrin in the cytosol. Cyanoglycoside glucohydrolase (EC 3.2.1.21), no gene assigned.
- cis-3-Chloro-2-propene-1-ol -> 2 H+ + cis-3-Chloroallyl aldehyde in the cytosol. rxn06889 (EC 1.1.1.1), no gene assigned.
- 2 H+ + O2- + Reduced rubredoxin <-> H2O2 + Oxidized rubredoxin in the cytosol. rubredoxin:superoxide oxidoreductase (EC 1.15.1.2), no gene assigned.
- H2O + Amide -> NH3 + Carboxylic acid in the cytosol. rxn07056 (EC 3.5.1.1, 3.5.1.2, 3.5.1.3, 3.5.1.4, 3.5.1.5, 3.5.1.6, 3.5.1.12, 3.5.1.19, 3.5.1.20, 3.5.1.29, 3.5.1.30, 3.5.1.35, 3.5.1.38, 3.5.1.42, 3.5.1.43, 3.5.1.44), no gene assigned.
- NH3 + Amide -> H2O + H+ + Amidines in the cytosol. rxn07059 (EC 3.5.3.5, 3.5.3.6, 3.5.3.9, 3.5.3.12, 3.5.3.13), no gene assigned.
- 2 GTP <-> 2 PPi + cdiGMP in the cytosol. rxn07846 (EC 4.6.1.-), no gene assigned.
- H2O + Arbutin-6P -> D-glucose-6-phosphate + Quinol in the cytosol. Arbutin 6-phosphate glucohydrolase (EC 3.2.1.86), no gene assigned.
- H2O + NAD + AIR -> NADH + 2 Formate + 4 H+ + 4-Amino-5-phosphomethyl-2-methylpyrimidine in the cytosol. 4-amino-2-methyl-5-phosphomethylpyrimidine synthetase, no gene assigned.
- S-Adenosyl-L-methionine + S + Dethiobiotin -> L-Methionine + H+ + BIOT + 5'-Deoxyadenosine in the cytosol. Biotin synthase (EC 2.8.1.6), no gene assigned.
- NADH + H+ + trans-3-cis-5-dodecenoyl-[acyl-carrier protein] -> NAD + cis-dodec-5-enoyl-[acyl-carrier protein] in the cytosol. enoyl-[acyl-carrier-protein] reductase (NADH) (n-C12:1) (EC 1.3.1.9), no gene assigned.
- NADH + H+ + trans-3-cis-7-myristoleoyl-[acyl-carrier protein] -> NAD + Tetradecenoyl-ACP in the cytosol. enoyl-[acyl-carrier-protein] reductase (NADH) (n-C14:1) (EC 1.3.1.9), no gene assigned.
- NADH + H+ + trans-3-cis-9-palmitoleoyl-[acyl-carrier protein] -> NAD + Hexadecenoyl-ACP in the cytosol. enoyl-[acyl-carrier-protein] reductase (NADH) (n-C16:1) (EC 1.3.1.9), no gene assigned.
- NADH + H+ + trans-octadec-2-enoyl-[acyl-carrier protein] -> NAD + Octadecanoyl-ACP in the cytosol. enoyl-[acyl-carrier-protein] reductase (NADH) (n-C18:0) (EC 1.3.1.9), no gene assigned.
- NADH + H+ + trans-3-cis-11-vacceoyl-[acyl-carrier protein] -> NAD + Octadecenoyl-ACP in the cytosol. enoyl-[acyl-carrier-protein] reductase (NADH) (n-C18:1) (EC 1.3.1.9), no gene assigned.
- H2O + 1-dodecanoyl-sn-glycerol 3-phosphate -> H+ + Glycerol-3-phosphate + ddca in the cytosol. Lysophospholipase L1 (2-acylglycerophosphotidate, n-C12:0) (periplasm) (EC 3.1.1.5), no gene assigned.
- H2O + 1-tetradecanoyl-sn-glycerol 3-phosphate -> H+ + Glycerol-3-phosphate + Myristic acid in the cytosol. Lysophospholipase L1 (2-acylglycerophosphotidate, n-C14:0) (periplasm) (EC 3.1.1.5), no gene assigned.
- H2O + 1-tetradec-7-enoyl-sn-glycerol 3-phosphate -> H+ + Glycerol-3-phosphate + tetradecenoate in the cytosol. Lysophospholipase L1 (2-acylglycerophosphotidate, n-C14:1) (periplasm) (EC 3.1.1.5), no gene assigned.
- H2O + 1-hexadecanoyl-sn-glycerol 3-phosphate -> H+ + Glycerol-3-phosphate + Palmitate in the cytosol. Lysophospholipase L1 (2-acylglycerophosphotidate, n-C16:0) (periplasm) (EC 3.1.1.5), no gene assigned.
- H2O + 1-hexadec-9-enoyl-sn-glycerol 3-phosphate -> H+ + Glycerol-3-phosphate + hexadecenoate in the cytosol. Lysophospholipase L1 (2-acylglycerophosphotidate, n-C16:1) (periplasm) (EC 3.1.1.5), no gene assigned.
- H2O + 1-octadecanoyl-sn-glycerol 3-phosphate -> H+ + Glycerol-3-phosphate + ocdca in the cytosol. Lysophospholipase L1 (2-acylglycerophosphotidate, n-C18:0) (periplasm) (EC 3.1.1.5), no gene assigned.
- H2O + 1-octadec-11-enoyl-sn-glycerol 3-phosphate -> H+ + Glycerol-3-phosphate + octadecenoate in the cytosol. Lysophospholipase L1 (2-acylglycerophosphotidate, n-C18:1) (periplasm) (EC 3.1.1.5), no gene assigned.
- H2O + 1-Acyl-sn-glycero-3-phosphoethanolamine dodecanoyl -> H+ + Glycerophosphoethanolamine + ddca in the cytosol. Lysophospholipase L1 (2-acylglycerophosphoethanolamine, n-C12:0) (periplasm) (EC 3.1.1.5), no gene assigned.
- H2O + 1-Acyl-sn-glycero-3-phosphoethanolamine tetradecanoyl -> H+ + Glycerophosphoethanolamine + Myristic acid in the cytosol. Lysophospholipase L1 (2-acylglycerophosphoethanolamine, n-C14:0) (periplasm) (EC 3.1.1.5), no gene assigned.
- H2O + 1-Acyl-sn-glycero-3-phosphoethanolamine tetradec-7-enoyl -> H+ + Glycerophosphoethanolamine + tetradecenoate in the cytosol. Lysophospholipase L1 (2-acylglycerophosphoethanolamine, n-C14:1) (periplasm) (EC 3.1.1.5), no gene assigned.
- H2O + 1-Acyl-sn-glycero-3-phosphoethanolamine hexadecanoyl -> H+ + Palmitate + Glycerophosphoethanolamine in the cytosol. Lysophospholipase L1 (2-acylglycerophosphoethanolamine, n-C16:0) (periplasm) (EC 3.1.1.5), no gene assigned.
- H2O + 1-Acyl-sn-glycero-3-phosphoethanolamine hexadec-9-enoyl -> H+ + Glycerophosphoethanolamine + hexadecenoate in the cytosol. Lysophospholipase L1 (2-acylglycerophosphoethanolamine, n-C16:1) (periplasm) (EC 3.1.1.5), no gene assigned.
- H2O + H+ + L-2-Lysophosphatidylethanolamine -> Glycerophosphoethanolamine + ocdca in the cytosol. Lysophospholipase L1 (2-acylglycerophosphoethanolamine, n-C18:0) (periplasm) (EC 3.1.1.5), no gene assigned.
- H2O + L-2-Lysophosphatidylethanolamine -> H+ + Glycerophosphoethanolamine + octadecenoate in the cytosol. Lysophospholipase L1 (2-acylglycerophosphoethanolamine, n-C18:1) (periplasm) (EC 3.1.1.5), no gene assigned.
- H2O + 1-Acyl-sn-glycero-3-phosphoglycerol dodecanoyl -> H+ + ddca + Glycerophosphoglycerol in the cytosol. Lysophospholipase L1 (2-acylglycerophosphoglycerol, n-C12:0) (periplasm) (EC 3.1.1.5), no gene assigned.
- H2O + 1-Acyl-sn-glycero-3-phosphoglycerol tetradecanoyl -> H+ + Glycerophosphoglycerol + Myristic acid in the cytosol. Lysophospholipase L1 (2-acylglycerophosphoglycerol, n-C14:0) (periplasm) (EC 3.1.1.5), no gene assigned.
- H2O + 1-Acyl-sn-glycero-3-phosphoglycerol tetradec-7-enoyl -> H+ + Glycerophosphoglycerol + tetradecenoate in the cytosol. Lysophospholipase L1 (2-acylglycerophosphoglycerol, n-C14:1) (periplasm) (EC 3.1.1.5), no gene assigned.
- H2O + 1-Acyl-sn-glycero-3-phosphoglycerol hexadecanoyl -> H+ + Palmitate + Glycerophosphoglycerol in the cytosol. Lysophospholipase L1 (2-acylglycerophosphoglycerol, n-C16:0) (periplasm) (EC 3.1.1.5), no gene assigned.
- H2O + 1-Acyl-sn-glycero-3-phosphoglycerol hexadec-9-enoyl -> H+ + Glycerophosphoglycerol + hexadecenoate in the cytosol. Lysophospholipase L1 (2-acylglycerophosphoglycerol, n-C16:1) (periplasm) (EC 3.1.1.5), no gene assigned.
- H2O + 1-Acyl-sn-glycero-3-phosphoglycerol octadecanoyl -> H+ + ocdca + Glycerophosphoglycerol in the cytosol. Lysophospholipase L1 (2-acylglycerophosphoglycerol, n-C18:0) (periplasm) (EC 3.1.1.5), no gene assigned.
- H2O + 1-Acyl-sn-glycero-3-phosphoglycerol octadec-11-enoyl -> H+ + Glycerophosphoglycerol + octadecenoate in the cytosol. Lysophospholipase L1 (2-acylglycerophosphoglycerol, n-C18:1) (periplasm) (EC 3.1.1.5), no gene assigned.
- H2O + 2-dodecanoyl-sn-glycerol 3-phosphate -> H+ + Glycerol-3-phosphate + ddca in the cytosol. Lysophospholipase L2 (2-acylglycerophosphotidate, n-C12:0) (EC 3.1.1.5), no gene assigned.
- H2O + 2-tetradecanoyl-sn-glycerol 3-phosphate -> H+ + Glycerol-3-phosphate + Myristic acid in the cytosol. Lysophospholipase L2 (2-acylglycerophosphotidate, n-C14:0) (EC 3.1.1.5), no gene assigned.
- H2O + 2-tetradec-7-enoyl-sn-glycerol 3-phosphate -> H+ + Glycerol-3-phosphate + tetradecenoate in the cytosol. Lysophospholipase L2 (2-acylglycerophosphotidate, n-C14:1) (EC 3.1.1.5), no gene assigned.
- H2O + 2-hexadecanoyl-sn-glycerol 3-phosphate -> H+ + Glycerol-3-phosphate + Palmitate in the cytosol. Lysophospholipase L2 (2-acylglycerophosphotidate, n-C16:0) (EC 3.1.1.5), no gene assigned.
- H2O + 2-hexadec-9-enoyl-sn-glycerol 3-phosphate -> H+ + Glycerol-3-phosphate + hexadecenoate in the cytosol. Lysophospholipase L2 (2-acylglycerophosphotidate, n-C16:1) (EC 3.1.1.5), no gene assigned.
- H2O + 2-octadecanoyl-sn-glycerol 3-phosphate -> H+ + Glycerol-3-phosphate + ocdca in the cytosol. Lysophospholipase L2 (2-acylglycerophosphotidate, n-C18:0) (EC 3.1.1.5), no gene assigned.
- H2O + 2-octadec-11-enoyl-sn-glycerol 3-phosphate -> H+ + Glycerol-3-phosphate + octadecenoate in the cytosol. Lysophospholipase L2 (2-acylglycerophosphotidate, n-C18:1) (EC 3.1.1.5), no gene assigned.
- H2O + 2-Acyl-sn-glycero-3-phosphoethanolamine dodecanoyl -> H+ + Glycerophosphoethanolamine + ddca in the cytosol. Lysophospholipase L2 (2-acylglycerophosphoethanolamine, n-C12:0) (EC 3.1.1.5), no gene assigned.
- H2O + 2-Acyl-sn-glycero-3-phosphoethanolamine tetradecanoyl -> H+ + Glycerophosphoethanolamine + Myristic acid in the cytosol. Lysophospholipase L2 (2-acylglycerophosphoethanolamine, n-C14:0) (EC 3.1.1.5), no gene assigned.
- H2O + 2-Acyl-sn-glycero-3-phosphoethanolamine tetradec-7-enoyl -> H+ + Glycerophosphoethanolamine + tetradecenoate in the cytosol. Lysophospholipase L2 (2-acylglycerophosphoethanolamine, n-C14:1) (EC 3.1.1.5), no gene assigned.
- H2O + 2-Acyl-sn-glycero-3-phosphoethanolamine (n-C16:0) -> H+ + Palmitate + Glycerophosphoethanolamine in the cytosol. Lysophospholipase L2 (2-acylglycerophosphoethanolamine, n-C16:0) (EC 3.1.1.5), no gene assigned.
- H2O + 2-Acyl-sn-glycero-3-phosphoethanolamine hexadec-9-enoyl -> H+ + Glycerophosphoethanolamine + hexadecenoate in the cytosol. Lysophospholipase L2 (2-acylglycerophosphoethanolamine, n-C16:1) (EC 3.1.1.5), no gene assigned.
- H2O + 2-Acyl-sn-glycero-3-phosphoethanolamine (n-C18:0) -> H+ + Glycerophosphoethanolamine + ocdca in the cytosol. Lysophospholipase L2 (2-acylglycerophosphoethanolamine, n-C18:0) (EC 3.1.1.5), no gene assigned.
- H2O + 2-Acyl-sn-glycero-3-phosphoethanolamine octadec-11-enoyl -> H+ + Glycerophosphoethanolamine + octadecenoate in the cytosol. Lysophospholipase L2 (2-acylglycerophosphoethanolamine, n-C18:1) (EC 3.1.1.5), no gene assigned.
- H2O + 2-Acyl-sn-glycero-3-phosphoglycerol dodecanoyl -> H+ + ddca + Glycerophosphoglycerol in the cytosol. Lysophospholipase L2 (2-acylglycerophosphoglycerol, n-C12:0) (EC 3.1.1.5), no gene assigned.
- H2O + 2-Acyl-sn-glycero-3-phosphoglycerol tetradecanoyl -> H+ + Glycerophosphoglycerol + Myristic acid in the cytosol. Lysophospholipase L2 (2-acylglycerophosphoglycerol, n-C14:0) (EC 3.1.1.5), no gene assigned.
- H2O + 2-Acyl-sn-glycero-3-phosphoglycerol tetradec-7-enoyl -> H+ + Glycerophosphoglycerol + tetradecenoate in the cytosol. Lysophospholipase L2 (2-acylglycerophosphoglycerol, n-C14:1) (EC 3.1.1.5), no gene assigned.
- H2O + 2-Acyl-sn-glycero-3-phosphoglycerol hexadecanoyl -> H+ + Palmitate + Glycerophosphoglycerol in the cytosol. Lysophospholipase L2 (2-acylglycerophosphoglycerol, n-C16:0) (EC 3.1.1.5), no gene assigned.
- H2O + 2-Acyl-sn-glycero-3-phosphoglycerol hexadec-9-enoyl -> H+ + Glycerophosphoglycerol + hexadecenoate in the cytosol. Lysophospholipase L2 (2-acylglycerophosphoglycerol, n-C16:1) (EC 3.1.1.5), no gene assigned.
- H2O + 2-Acyl-sn-glycero-3-phosphoglycerol octadecanoyl -> H+ + ocdca + Glycerophosphoglycerol in the cytosol. Lysophospholipase L2 (2-acylglycerophosphoglycerol, n-C18:0) (EC 3.1.1.5), no gene assigned.
- H2O + 2-Acyl-sn-glycero-3-phosphoglycerol octadec-11-enoyl -> H+ + Glycerophosphoglycerol + octadecenoate in the cytosol. Lysophospholipase L2 (2-acylglycerophosphoglycerol, n-C18:1) (EC 3.1.1.5), no gene assigned.
- H2O + two disacharide linked murein units, pentapeptide crosslinked tetrapeptide (A2pm->D-ala) (middle of chain) <-> Ala-Ala + two disacharide linked murein units, tripeptide crosslinked tetrapeptide (A2pm->D-ala) (middle of chain) in the cytosol. murein L,D-carboxypeptidase (murein5px4p) (periplasm) (EC 3.4.17.13), no gene assigned.
- H2O + two linked disacharide pentapeptide murein units (uncrosslinked, middle of chain) <-> Ala-Ala + two linked disacharide pentapeptide and tripeptide murein units (uncrosslinked, middle of chain) in the cytosol. murein L,D-carboxypeptidase (murein5p5p) (periplasm) (EC 3.4.17.13), no gene assigned.
- H2O + dIMP -> Phosphate + H+ + Deoxyinosine in the cytosol. 5'-nucleotidase (dIMP) (EC 3.1.3.5), no gene assigned.
- H2O + GTP -> H+ + Guanosine + Triphosphate in the cytosol. Nucleoside triphosphate tripolyhydrolase (EC 3.1.5.1), no gene assigned.
- 2 H+ + phosphatidylserine didodecanoyl <-> CO2 + phosphatidylethanolamine didodecanoyl in the cytosol. Phosphatidylserine decarboxylase (n-C12:0) (EC 4.1.1.65), no gene assigned.
- 2 H+ + phosphatidylserine ditetradecanoyl <-> CO2 + phosphatidylethanolamine ditetradecanoyl in the cytosol. Phosphatidylserine decarboxylase (n-C14:0) (EC 4.1.1.65), no gene assigned.
- 2 H+ + phosphatidylserine ditetradec-7-enoyl <-> CO2 + phosphatidylethanolamine ditetradec-7-enoyl in the cytosol. Phosphatidylserine decarboxylase (n-C14:1) (EC 4.1.1.65), no gene assigned.
- 2 H+ + phosphatidylserine dihexadecanoyl <-> CO2 + phosphatidylethanolamine dihexadecanoyl in the cytosol. Phosphatidylserine decarboxylase (n-C16:0) (EC 4.1.1.65), no gene assigned.
- 2 H+ + phosphatidylserine dihexadec-9-enoyl <-> CO2 + phosphatidylethanolamine dihexadec-9enoyl in the cytosol. Phosphatidylserine decarboxylase (n-C16:1) (EC 4.1.1.65), no gene assigned.
- 2 H+ + phosphatidylserine dioctadecanoyl <-> CO2 + phosphatidylethanolamine dioctadecanoyl in the cytosol. Phosphatidylserine decarboxylase (n-C18:0) (EC 4.1.1.65), no gene assigned.
- 2 H+ + phosphatidylserine dioctadec-11-enoyl <-> CO2 + phosphatidylethanolamine dioctadec-11-enoyl in the cytosol. Phosphatidylserine decarboxylase (n-C18:1) (EC 4.1.1.65), no gene assigned.
- H2O + UDP-N-acetylglucosamine -> UMP + N-Acetyl-D-glucosamine1-phosphate in the cytosol. UDP-N-acetyl-D-glucosamine pyrophosphohydrolase (periplasm) (EC 3.6.1.45), no gene assigned.
- H2O + UDP-galactose -> UMP + D-Galactose 1-phosphate in the cytosol. UDPgalactose pyrophosphohydrolase (EC 3.6.1.45), no gene assigned.
- H2O + UDPglucuronate -> UMP + D-Glucuronate 1-phosphate in the cytosol. UDP-D-glucuronate pyrophosphohydrolase (periplasm) (EC 3.6.1.45), no gene assigned.
- Amylose <-> Glycogen in the cytosol. 1,4-alpha-glucan branching enzyme (EC 2.4.1.18), no gene assigned.
- Phosphate + H+ + Glycogen <-> Glucose-1-phosphate + glycogen(n-1) in the cytosol. cpd00155 phosphorylase (EC 2.4.1.1), no gene assigned.
- Phosphate + H+ + branching glycogen <-> Glucose-1-phosphate + glycogen(n-1)branch in the cytosol. glycogen phosphorylase (EC 2.4.1.1), no gene assigned.
- ADPglucose + glycogen(n-1) <-> ADP + Glycogen in the cytosol. glycogen synthase (ADPGlc) (EC 2.4.1.21), no gene assigned.
- Glycogen <-> branching glycogen in the cytosol. 1,4-alpha-glucan branching enzyme (glycogen -> bglycogen) (EC 2.4.1.18), no gene assigned.
- NADH + L-Glutamyl 5-phosphate <-> NAD + Phosphate + L-Glutamate5-semialdehyde in the cytosol. glutamate-5-semialdehyde dehydrogenase (EC 1.2.1.41), no gene assigned.
- S + Dethiobiotin -> 2 H+ + BIOT in the cytosol. biotin synthase (EC 2.8.1.6), no gene assigned.
- 2,3-Dihydroxy-3-methylvalerate -> H2O + (R)-2-Oxo-3-methylpentanoate in the cytosol. dihydroxy-acid dehydratase (2,3-dihydroxy-3-methylpentanoate) (EC 4.2.1.9), no gene assigned.
- Starch <-> Dextrin in the cytosol. alpha-amylase (EC 3.2.1.1), no gene assigned.
- H2O + Salicin-6P -> D-glucose-6-phosphate + Saligenin in the cytosol. Salicin 6-phosphate glucohydrolase (EC 3.2.1.86), no gene assigned.
- H2O + 1,4-beta-D-Xylan <-> Xylose in the cytosol. xylan 1,4-beta-xylosidase (EC 3.2.1.37), no gene assigned.
- NAD + GTP -> NADP + GDP in the cytosol. NAD kinase (GTP) (EC 2.7.1.23), no gene assigned.
- NAD + dGTP -> NADP + dGDP in the cytosol. NAD kinase (dGTP) (EC 2.7.1.23), no gene assigned.
- NAD + TTP -> NADP + dTDP in the cytosol. NAD kinase (dTTP) (EC 2.7.1.23), no gene assigned.
- H+ + phosphatidylserine (Ecoli) -> CO2 + Phosphatidylethanolamine (Ecoli) in the cytosol. Phosphatidylserine decarboxylase (Ecoli) (EC 4.1.1.65), no gene assigned.
- 45 CDPglycerol + N-Acetyl-beta-D-mannosaminyl-1,4-N-acetyl-D- glucosaminyldiphosphoundecaprenol -> 45 CMP + Prenol-45n teichoic acid in the cytosol. CDP-glycerol:poly(glycerophosphate) glycerophosphotransferase (EC 2.7.8.12), no gene assigned.
- Prenol-45n teichoic acid + Peptidoglycan polymer (n-1 subunits) -> Undecaprenylphosphate + glycerol teichoic acid (n=45), linked, unsubstituted in the cytosol. Teichoic acid (unsubstituted) export (EC 3.6.3.40), no gene assigned.
- Prenol-45n teichoic acid-alanine substituted + Peptidoglycan polymer (n-1 subunits) -> Undecaprenylphosphate + glycerol teichoic acid (n=45), linked, D-ala substituted in the cytosol. Teichoic acid (D-alanine substituted) export (EC 3.6.3.40), no gene assigned.
- CO2 + Diisoheptadecanoylphosphatidylethanolamine -> 2 H+ + Diisoheptadecanoylphosphatidylserine in the cytosol. isoheptadecanoyl-phosphatidylserine decarboxylase (EC 4.1.1.65), no gene assigned.
- CO2 + Dianteisoheptadecanoylphosphatidylethanolamine -> 2 H+ + Dianteisoheptadecanoylphosphatidylserine in the cytosol. anteisoheptadecanoyl-phosphatidylserine decarboxylase (EC 4.1.1.65), no gene assigned.
- CO2 + Diisotetradecanoylphosphatidylethanolamine -> 2 H+ + Diisotetradecanoylphosphatidylserine in the cytosol. isotetradecanoyl-phosphatidylserine decarboxylase (EC 4.1.1.65), no gene assigned.
- CO2 + Diisopentadecanoylphosphatidylethanolamine -> 2 H+ + Diisopentadecanoylphosphatidylserine in the cytosol. isopentadecanoyl-phosphatidylserine decarboxylase (EC 4.1.1.65), no gene assigned.
- CO2 + Dianteisopentadecanoylphosphatidylethanolamine -> 2 H+ + Dianteisopentadecanoylphosphatidylserine in the cytosol. anteisopentadecanoyl-phosphatidylserine decarboxylase (EC 4.1.1.65), no gene assigned.
- CO2 + Diisohexadecanoylphosphatidylethanolamine -> 2 H+ + Diisohexadecanoylphosphatidylserine in the cytosol. isohexadecanoyl-phosphatidylserine decarboxylase (EC 4.1.1.65), no gene assigned.
- 24 CDPglycerol + Diglucosyl-1,2 dipalmitoylglycerol -> 24 CMP + Palmitoyllipoteichoic acid (n=24), linked, unsubstituted in the cytosol. palmitoyl-lipoteichoic acid synthesis (n=24), linked, unsubstituted (EC 2.7.8.12), no gene assigned.
- 24 CDPglycerol + Diglucosyl-1,2 dimyristoylglycerol -> 24 CMP + Myristoyllipoteichoic acid (n=24), linked, unsubstituted in the cytosol. myristoyl-lipoteichoic acid synthesis (n=24), linked, unsubstituted (EC 2.7.8.12), no gene assigned.
- 24 CDPglycerol + Diglucosyl-1,2 distearoylglycerol -> 24 CMP + Stearoyllipoteichoic acid (n=24), linked, unsubstituted in the cytosol. stearoyl-lipoteichoic acid synthesis (n=24), linked, unsubstituted (EC 2.7.8.12), no gene assigned.
- 24 CDPglycerol + Diglucosyl-1,2 diisoheptadecanoylglycerol -> 24 CMP + Isoheptadecanoyllipoteichoic acid (n=24), linked, unsubstituted in the cytosol. isoheptadecanoyl-lipoteichoic acid synthesis (n=24), linked, unsubstituted (EC 2.7.8.12), no gene assigned.
- 24 CDPglycerol + Diglucosyl-1,2 dianteisoheptadecanoylglycerol -> 24 CMP + Anteisoheptadecanoyllipoteichoic acid (n=24), linked, unsubstituted in the cytosol. anteisoheptadecanoyl-lipoteichoic acid synthesis (n=24), linked, unsubstituted (EC 2.7.8.12), no gene assigned.
- 24 CDPglycerol + Diglucosyl-1,2 diisotetradecanoylglycerol -> 24 CMP + Isotetradecanoyllipoteichoic acid (n=24), linked, unsubstituted in the cytosol. isotetradecanoyl-lipoteichoic acid synthesis (n=24), linked, unsubstituted (EC 2.7.8.12), no gene assigned.
- 24 CDPglycerol + Diglucosyl-1,2 diisopentadecanoylglycerol -> 24 CMP + Isopentadecanoyllipoteichoic acid (n=24), linked, unsubstituted in the cytosol. isopentadecanoyl-lipoteichoic acid synthesis (n=24), linked, unsubstituted (EC 2.7.8.12), no gene assigned.
- 24 CDPglycerol + Diglucosyl-1,2 dianteisopentadecanoylglycerol -> 24 CMP + Anteisopentadecanoyllipoteichoic acid (n=24), linked, unsubstituted in the cytosol. anteisopentadecanoyl-lipoteichoic acid synthesis (n=24), linked, unsubstituted (EC 2.7.8.12), no gene assigned.
- 24 CDPglycerol + Diglucosyl-1,2 diisohexadecanoylglycerol -> 24 CMP + Isohexadecanoyllipoteichoic acid (n=24), linked, unsubstituted in the cytosol. isohexadecanoyl-lipoteichoic acid synthesis (n=24), linked, unsubstituted (EC 2.7.8.12), no gene assigned.
- Protoporphyrin + Iron(II) mycobactin T <-> Heme + 2 H+ + mycobactin T in the cytosol. Ferrochelatase, no gene assigned.
- Fe2+ + Protoporphyrin <-> Heme + 2 H+ in the cytosol. ferrochelatase, no gene assigned.
- Iron(II) mycobactin T <-> Fe2+ + mycobactin T in the cytosol. Mycobactin Fe transfer, no gene assigned.
- S-Adenosyl-L-methionine + tRNA uridine -> S-Adenosyl-homocysteine + H+ + tRNA containing thymine in the cytosol. S-Adenosyl-L-methionine:tRNA (uracil-5-)-methyltransferase (EC 2.1.1.35), no gene assigned.
- S-Adenosyl-L-methionine + tRNA UpsiC -> S-Adenosyl-homocysteine + H+ + tRNA TpsiC in the cytosol. S-Adenosyl-L-methionine:tRNA (uracil-5-)-methyltransferase (EC 2.1.1.35), no gene assigned.
- H2O + Crotonyl-CoA <-> 3-Hydroxybutyryl-CoA in the cytosol. 3-Hydroxybutyryl-CoA-hydratase, no gene assigned.
- NAD + 3-Hydroxybutyryl-CoA <-> NADH + H+ + Acetoacetyl-CoA in the cytosol. 3-Hydroxybutyryl-CoA-reductase, no gene assigned.
- NADP + H+ + ferrodoxin (reduced form 4:2) <-> NADPH + ferrodoxin (oxidized form 4:2) in the cytosol. ferredoxin-NADP reductase (EC 1.18.1.2), no gene assigned.
- 4-Aminobutanal + 1,3-Propanediamine + FADH2 -> H2O + FAD + Spermidine in the cytosol. Spermidine dehydrogenase, no gene assigned.
- 2 Undecaprenyl-diphospho-N-acetylmuramoyl--N-acetylglucosamine-L-ala-D-glu-meso-2-6-diaminopimeloyl-D-ala-D-ala -> 2 H+ + 2 Bactoprenyl diphosphate + two linked disacharide pentapeptide murein units (uncrosslinked, middle of chain) in the cytosol. Peptidoglycan subunit synthesis, no gene assigned.
- NADPH + H+ + 2-Keto-D-gluconic acid -> NADP + GLCN in the cytosol. D-gluconate:NADP+ 2-oxidoreductase (EC 1.1.1.215), no gene assigned.
- CoA + p-hydroxyphenylpyruvate + 2 ferredoxin (oxidized) 2[4Fe-4S] <-> CO2 + H+ + 4-Hydroxyphenylacetyl-CoA + 2 ferredoxin (reduced) 2[4Fe-4S] in the cytosol. indolepyruvate ferredoxin oxidoreductase (hydroxyphenylpyvurate), no gene assigned.
- ferredoxin (reduced) 2[4Fe-4S] <-> ferredoxin (oxidized) 2[4Fe-4S] in the cytosol. Ech Hydrogenase, no gene assigned.